CTP biosynthesis via de novo pathway in Gimesia benthica

Class: Pyrimidine metabolism. Proteins placed by automatic annotation (unreviewed entries).

Sub-pathway: UDP from UMP (UMPK route)
Step 1 of 1: UMP kinase (EC 2.7.4.22). Genes: pyrH (F1728_28555, A0A6I6AJQ8)
  UMP + ATP = UDP + ADP [RHEA:24400]

Sub-pathway: CTP from UDP
Step 2 of 2: CTP synthase (glutamine hydrolyzing) (EC 6.3.4.2). Genes: pyrG (F1728_28985, A0A6I6APF1)
  UTP + L-glutamine + ATP + H2O = CTP + L-glutamate + ADP + phosphate + 2 H(+) [RHEA:26426]
  L-glutamine + H2O = L-glutamate + NH4(+) [RHEA:15889]
  UTP + NH4(+) + ATP = CTP + ADP + phosphate + 2 H(+) [RHEA:16597]
